cytochrome P450 monooxygenase mediated pathway of arachidonic acid metabolism
Mus musculus, Rat Genome Database Pathway Ontology annotations

Cytochrome P450 monooxygenase pathway is one the three major routes of arachidonic acid oxygenation.

Identifier: PW:0000463
Parent terms: is a arachidonic acid metabolic pathway
Evidence codes: ISO sequence orthology

Genes annotated directly (3):
- Cyp2b19 (cytochrome P450, family 2, subfamily b, polypeptide 19): ISO PMID:9535921
- Cyp4a12b (cytochrome P450, family 4, subfamily a, polypeptide 12B): ISO PMID:12857783
- Cyp4f14 (cytochrome P450, family 4, subfamily f, polypeptide 14): ISO PMID:14634044
